Organism: Zoysia japonica ssp. nagirizaki
Source: MapMan bin assignment (PLAZA 5.0)

Genes assigned to this bin (1):
- Zjn_sc00078.1.g02440.1.sm.mkhc

MapMan bin: Carbohydrate metabolism > sorbitol metabolism > sorbitol dehydrogenase
Identifier: 3.5.2
Parent bin: Carbohydrate metabolism > sorbitol metabolism
